Pathway: Retinol metabolism - Pocillopora damicornis (lace coral)
KEGG pathway pdam00830
Organism: Pocillopora damicornis (lace coral) (Eukaryotes > Animals > other Eumetazoa > Cnidarians)
Projected from a reference pathway through KEGG orthologs, so not all of it need apply to this organism.
Class: Metabolism > Metabolism of cofactors and vitamins

[Reactions]
- Retinal => Retinoate. Retinal + NAD+ + H2O <=> Retinoate + NADH + H+ (R02123, EC 1.2.1.36). Catalysed by retinal dehydrogenase: 113680780, 113680782.
- Retinoate => all-trans-Retinoyl-beta-glucuronide. Retinoate + UDP-glucuronate <=> all-trans-Retinoyl-beta-glucuronide + UDP (R02902, EC 2.4.1.17). Catalysed by glucuronosyltransferase: 113672610, 113670667, 113676365, 113675379, 113666766, 113680799, 113679949, 113671419.
- 11-cis-Retinal <=> 11-cis-Retinol. 11-cis-Retinol + NAD+ <=> 11-cis-Retinal + NADH + H+ (R03048, EC 1.1.1.315, 1.1.1.-). Catalysed by 11-cis-retinol dehydrogenase / 3alpha-hydroxysteroid dehydrogenase: 113684761.
- 11-cis-Retinol => 11-cis-Retinyl palmitate. Palmitoyl-CoA + 11-cis-Retinol <=> CoA + 11-cis-Retinyl palmitate (R08381, EC 2.3.1.76). Catalysed by diacylglycerol O-acyltransferase 1: 113667048.
- 9-cis-Retinol <=> 9-cis-Retinal. 9-cis-Retinol + NAD+ <=> 9-cis-Retinal + NADH + H+ (R08382, EC 1.1.1.315). Catalysed by 11-cis-retinol dehydrogenase / 3alpha-hydroxysteroid dehydrogenase: 113684761.
- 9-cis-Retinal => 9-cis-Retinoic acid. 9-cis-Retinal + NAD+ + H2O <=> 9-cis-Retinoic acid + NADH + H+ (R08385, EC 1.2.1.36). Catalysed by retinal dehydrogenase: 113680780, 113680782.
- 9-cis-Retinol <=> 9-cis-Retinal. 9-cis-Retinol + NADP+ <=> 9-cis-Retinal + NADPH + H+ (R08383, EC 1.1.1.-). Catalysed by dehydrogenase/reductase SDR family member 4: 113667508.
- Retinol <=> Retinal. Retinol + NAD+ <=> Retinal + NADH + H+ (R02124, EC 1.1.1.1, 1.1.1.105). Catalysed by S-(hydroxymethyl)glutathione dehydrogenase / alcohol dehydrogenase: 113673866, 113675058; all-trans-retinol dehydrogenase (NAD+): 113678700, 113681812.
- Retinol => Retinyl ester. Acyl-CoA + Retinol <=> CoA + Retinyl ester (R02366, EC 2.3.1.76). Catalysed by diacylglycerol O-acyltransferase 1: 113667048.
- Retinyl ester => Retinol. Retinyl palmitate + H2O <=> Retinol + Hexadecanoic acid (R02368, EC 3.1.1.-). Catalysed by patatin-like phospholipase domain-containing protein 4: 113676286.
- Retinol <=> Retinyl palmitate. Palmitoyl-CoA + Retinol <=> CoA + Retinyl palmitate (R02367, EC 2.3.1.76). Catalysed by diacylglycerol O-acyltransferase 1: 113667048.
- Retinol => all-trans-13,14-Dihydroretinol. all-trans-13,14-Dihydroretinol + Acceptor <=> Retinol + Reduced acceptor (R07163, EC 1.3.99.23). Catalysed by all-trans-retinol 13,14-reductase: 113676513.
- Retinol <=> Retinal. Retinol + NADP+ <=> Retinal + NADPH + H+ (R08379, EC 1.1.1.300, 1.1.1.-). Catalysed by dehydrogenase/reductase SDR family member 4: 113667508; retinol dehydrogenase 8: 113674385, 113669495, 113669496, 113682016, 113681203, 113674339, 113669473, 113669538, 113685541; retinol dehydrogenase 13: 113667168.

[Compounds on the reference map, across all species]
Retinal; Retinol; Retinoate; Rhodopsin; 11-cis-Retinol; Retinyl ester; beta-Carotene; 11-cis-Retinal; Retinyl palmitate; 11-cis-Retinyl palmitate; Bathorhodopsin; Lumirhodopsin; Metarhodopsin; Iodopsin; all-trans-Retinoyl-beta-glucuronide; all-trans-13,14-Dihydroretinol; 9-cis-Retinoic acid; all-trans-4-Hydroxyretinoic acid; all-trans-4-Oxoretinoic acid; all-trans-18-Hydroxyretinoic acid; all-trans-5,6-Epoxyretinoic acid; 9-cis-Retinal; 9-cis-Retinol; 4-Oxoretinol; all-trans-3,4-Didehydroretinol
